Protoheme biosynthesis in Ahniella affigens

Class: Porphyrin-containing compound metabolism. Proteins placed by automatic annotation (unreviewed entries).

Sub-pathway: protoheme from protoporphyrin-IX
Step 1 of 1: protoporphyrin ferrochelatase (EC 4.98.1.1); coproporphyrin ferrochelatase (EC 4.99.1.9). Genes: hemH (C7S18_02330, A0A2P1PMM9)
  heme b + 2 H(+) = protoporphyrin IX + Fe(2+) [RHEA:22584]
  Fe-coproporphyrin III + 2 H(+) = coproporphyrin III + Fe(2+) [RHEA:49572]

Not placed at a step:
Other members. Genes: C7S18_01645 (A0A2P1PMA0)
